Organism: Streptomyces thermolilacinus SPC6. Proteins placed by automatic annotation (unreviewed entries).

Member: glycine hydroxymethyltransferase (EC 2.1.2.1). Genes: glyA (J116_007370, A0A1D3DPR5), glyA (J116_009825, A0A1D3DQX6), glyA (J116_007810, A0A1D3E030)
  (6R)-5,10-methylene-5,6,7,8-tetrahydrofolate + glycine + H2O = (6S)-5,6,7,8-tetrahydrofolate + L-serine [RHEA:15481]
Member: methylenetetrahydrofolate reductase (NADH) (EC 1.5.1.54); methylenetetrahydrofolate reductase [NAD(P)H] (EC 1.5.1.20). Genes: J116_021325 (A0A1D3DWA2)
  (6S)-5-methyl-5,6,7,8-tetrahydrofolate + NAD(+) = (6R)-5,10-methylene-5,6,7,8-tetrahydrofolate + NADH + H(+) [RHEA:19821]
Member: methylenetetrahydrofolate dehydrogenase (NADP(+)) (EC 1.5.1.5); methenyltetrahydrofolate cyclohydrolase (EC 3.5.4.9). Genes: folD (J116_009910, A0A1D3DQZ3)
  (6R)-5,10-methylene-5,6,7,8-tetrahydrofolate + NADP(+) = (6R)-5,10-methenyltetrahydrofolate + NADPH [RHEA:22812]
  (6R)-5,10-methenyltetrahydrofolate + H2O = (6R)-10-formyltetrahydrofolate + H(+) [RHEA:23700]
Member: methenyltetrahydrofolate cyclohydrolase (EC 3.5.4.9); methylenetetrahydrofolate dehydrogenase (NADP(+)) (EC 1.5.1.5). Genes: folD (J116_000885, A0A1D3DLP7)
  (6R)-5,10-methenyltetrahydrofolate + H2O = (6R)-10-formyltetrahydrofolate + H(+) [RHEA:23700]
  (6R)-5,10-methylene-5,6,7,8-tetrahydrofolate + NADP(+) = (6R)-5,10-methenyltetrahydrofolate + NADPH [RHEA:22812]

Pathway: tetrahydrofolate interconversion (one-carbon metabolism) in Streptomyces thermolilacinus SPC6.
